Glycerophospholipid metabolism in Clostridium chauvoei JF4335 (part 2 of 2)
Subsystem of AGORA2 Clostridium chauvoei JF4335, a genome-scale metabolic model of Clostridium chauvoei JF4335, version 2.01. It holds 177 reactions and 18 genes.

reaction | equation | compartment | EC | gene rule | PMID
anteisoheptadecanoyl-Phosphatidylglycerophosphate phosphohydrolase | H2O + Phosphatidylglycerophosphate (14-methyl-hexadecanoyl, anteiso-C17) => Phosphatidylglycerol (14-methyl-hexadecanoyl, anteiso-C17) + phosphate | cytosol | 3.1.3.27 | CCH01_RS10045 | -
anteisoheptadecanoyl-CDPdiacylglycerol-serine O-phosphatidyltransferase | CDP-1,2-dianteisoheptadecanoylglycerol (14-methyl-hexadecanoyl, anteiso-C17) + L-serine => CMP + H+ + Phosphatidylserine (14-methyl-hexadecanoyl, anteiso-C17) | cytosol | 2.7.8.8 | CCH01_RS10680 | -
anteisoheptadecanoyl-phosphatidylserine decarboxylase | H+ + Phosphatidylserine (14-methyl-hexadecanoyl, anteiso-C17) => CO2 + Phosphatidylethanolamine (14-methyl-hexadecanoyl, anteiso-C17) | cytosol | 4.1.1.65 | CCH01_RS00200 | -
isotetradecanoyl-glycerol-3-phosphate O-acyltransferase | Glycerol 3-phosphate + H+ + fa1coa,Iso-C14:0 CoA Isotetradecanoyl-CoA => 1-isotetradecanoyl-sn-glycerol 3-phosphate (12-methyl-tridecanoyl, iso-C14) + CoA | cytosol | 2.3.1.15 | unknown gene and CCH01_RS05900 | -
isotetradecanoyl-1-acylglycerol-3-phosphate O-acyltransferase | 1-isotetradecanoyl-sn-glycerol 3-phosphate (12-methyl-tridecanoyl, iso-C14) + fa1coa,Iso-C14:0 CoA Isotetradecanoyl-CoA => CoA + H+ + 1,2-diisotetradecanoyl-sn-glycerol 3-phosphate (12-methyl-tridecanoyl, iso-C14) | cytosol | 2.3.1.51 | CCH01_RS13020 or CCH01_RS10645 or CCH01_RS04890 | -
isotetradecanoyl-phosphatidate cytidylyltransferase | CTP + H+ + 1,2-diisotetradecanoyl-sn-glycerol 3-phosphate (12-methyl-tridecanoyl, iso-C14) => CDP-1,2-diisotetradecanoylglycerol (12-methyl-tridecanoyl, iso-C14) + Diphosphate | cytosol | 2.7.7.41 | CCH01_RS06030 | -
isotetradecanoyl-CDPdiacylglycerolsn-glycerol-3-phosphate 3-phosphatidyltransferase | CDP-1,2-diisotetradecanoylglycerol (12-methyl-tridecanoyl, iso-C14) + Glycerol 3-phosphate => CMP + H+ + Phosphatidylglycerophosphate (12-methyltridecanoyl, iso-C14) | cytosol | 2.7.8.5 | CCH01_RS06150 | -
isotetradecanoyl-Phosphatidylglycerophosphate phosphohydrolase | H2O + Phosphatidylglycerophosphate (12-methyltridecanoyl, iso-C14) => Phosphatidylglycerol (12-methyltridecanoyl, iso-C14) + phosphate | cytosol | 3.1.3.27 | CCH01_RS10045 | -
isotetradecanoyl-CDPdiacylglycerol-serine O-phosphatidyltransferase | CDP-1,2-diisotetradecanoylglycerol (12-methyl-tridecanoyl, iso-C14) + L-serine => CMP + H+ + Phosphatidylserine (12-methyl-tridecanoyl, iso-C14) | cytosol | 2.7.8.8 | CCH01_RS10680 | -
isotetradecanoyl-phosphatidylserine decarboxylase | H+ + Phosphatidylserine (12-methyl-tridecanoyl, iso-C14) => CO2 + Phosphatidylethanolamine (12-methyl-tridecanoyl, iso-C14) | cytosol | 4.1.1.65 | CCH01_RS00200 | -
isopentadecanoyl-glycerol-3-phosphate O-acyltransferase | Glycerol 3-phosphate + H+ + fa3coa,Iso-C15:0 CoA Isopentadecanoyl-CoA => 1-isopentadecanoyl-sn-glycerol 3-phosphate (13-methyl-tetradecanoyl, iso-C15) + CoA | cytosol | 2.3.1.15 | unknown gene and CCH01_RS05900 | -
isopentadecanoyl-1-acylglycerol-3-phosphate O-acyltransferase | 1-isopentadecanoyl-sn-glycerol 3-phosphate (13-methyl-tetradecanoyl, iso-C15) + fa3coa,Iso-C15:0 CoA Isopentadecanoyl-CoA => CoA + H+ + 1,2-diisopentadecanoyl-sn-glycerol 3-phosphate (13-methyl-tetradecanoyl, iso-C15) | cytosol | 2.3.1.51 | CCH01_RS10645 or CCH01_RS04890 or CCH01_RS13020 | -
isopentadecanoyl-phosphatidate cytidylyltransferase | CTP + H+ + 1,2-diisopentadecanoyl-sn-glycerol 3-phosphate (13-methyl-tetradecanoyl, iso-C15) => CDP-1,2-diisopentadecanoylglycerol (13-methyl-tetradecanoyl, iso-C15) + Diphosphate | cytosol | 2.7.7.41 | CCH01_RS06030 | -
isopentadecanoyl-CDPdiacylglycerolsn-glycerol-3-phosphate 3-phosphatidyltransferase | CDP-1,2-diisopentadecanoylglycerol (13-methyl-tetradecanoyl, iso-C15) + Glycerol 3-phosphate => CMP + H+ + Phosphatidylglycerophosphate (13-methyltetradecanoyl, iso-C15) | cytosol | 2.7.8.5 | CCH01_RS06150 | -
isopentadecanoyl-Phosphatidylglycerophosphate phosphohydrolase | H2O + Phosphatidylglycerophosphate (13-methyltetradecanoyl, iso-C15) => Phosphatidylglycerol (13-methyltetradecanoyl, iso-C15) + phosphate | cytosol | 3.1.3.27 | CCH01_RS10045 | -
isopentadecanoyl-CDPdiacylglycerol-serine O-phosphatidyltransferase | CDP-1,2-diisopentadecanoylglycerol (13-methyl-tetradecanoyl, iso-C15) + L-serine => CMP + H+ + Phosphatidylserine (13-methyl-tetradecanoyl, iso-C15) | cytosol | 2.7.8.8 | CCH01_RS10680 | -
isopentadecanoyl-phosphatidylserine decarboxylase | H+ + Phosphatidylserine (13-methyl-tetradecanoyl, iso-C15) => CO2 + Phosphatidylethanolamine (13-methyl-tetradecanoyl, iso-C15) | cytosol | 4.1.1.65 | CCH01_RS00200 | -
isohexadecanoyl-glycerol-3-phosphate O-acyltransferase | Glycerol 3-phosphate + H+ + fa6coa,Iso-C16:0 CoA Isohexadecanoyl-CoA => 1-isohexadecanoyl-sn-glycerol 3-phosphate (14-methyl-pentadecanoyl, iso-C16) + CoA | cytosol | 2.3.1.15 | unknown gene and CCH01_RS05900 | -
isohexadecanoyl-1-acylglycerol-3-phosphate O-acyltransferase | 1-isohexadecanoyl-sn-glycerol 3-phosphate (14-methyl-pentadecanoyl, iso-C16) + fa6coa,Iso-C16:0 CoA Isohexadecanoyl-CoA => CoA + H+ + 1,2-diisohexadecanoyl-sn-glycerol 3-phosphate (14-methyl-pentadecanoyl, iso-C16) | cytosol | 2.3.1.51 | CCH01_RS13020 or CCH01_RS04890 or CCH01_RS10645 | -
isohexadecanoyl-phosphatidate cytidylyltransferase | CTP + H+ + 1,2-diisohexadecanoyl-sn-glycerol 3-phosphate (14-methyl-pentadecanoyl, iso-C16) => CDP-1,2-diisohexadecanoylglycerol (14-methyl-pentadecanoyl, iso-C16) + Diphosphate | cytosol | 2.7.7.41 | CCH01_RS06030 | -
isohexadecanoyl-CDPdiacylglycerolsn-glycerol-3-phosphate 3-phosphatidyltransferase | CDP-1,2-diisohexadecanoylglycerol (14-methyl-pentadecanoyl, iso-C16) + Glycerol 3-phosphate => CMP + H+ + Phosphatidylglycerophosphate (14-methylpentadecanoyl, iso-C16) | cytosol | 2.7.8.5 | CCH01_RS06150 | -
isohexadecanoyl-Phosphatidylglycerophosphate phosphohydrolase | H2O + Phosphatidylglycerophosphate (14-methylpentadecanoyl, iso-C16) => Phosphatidylglycerol (14-methylpentadecanoyl, iso-C16) + phosphate | cytosol | 3.1.3.27 | CCH01_RS10045 | -
isohexadecanoyl-CDPdiacylglycerol-serine O-phosphatidyltransferase | CDP-1,2-diisohexadecanoylglycerol (14-methyl-pentadecanoyl, iso-C16) + L-serine => CMP + H+ + Phosphatidylserine (14-methyl-pentadecanoyl, iso-C16) | cytosol | 2.7.8.8 | CCH01_RS10680 | -
isohexadecanoyl-phosphatidylserine decarboxylase | H+ + Phosphatidylserine (14-methyl-pentadecanoyl, iso-C16) => CO2 + Phosphatidylethanolamine (14-methyl-pentadecanoyl, iso-C16) | cytosol | 4.1.1.65 | CCH01_RS00200 | -
isoheptadecanoyl-glycerol-3-phosphate O-acyltransferase | Glycerol 3-phosphate + fa11coa, Iso-C17:0 CoA Isoheptadecanoyl-CoA => 1-isoheptadecanoyl-sn-glycerol 3-phosphate (15-methyl-hexadecanoyl, iso-C17) + CoA | cytosol | 2.3.1.15 | CCH01_RS05900 and unknown gene | -
isoheptadecanoyl-1-acylglycerol-3-phosphate O-acyltransferase | 1-isoheptadecanoyl-sn-glycerol 3-phosphate (15-methyl-hexadecanoyl, iso-C17) + fa11coa, Iso-C17:0 CoA Isoheptadecanoyl-CoA => CoA + 1,2-diisoheptadecanoyl-sn-glycerol 3-phosphate (15-methyl-hexadecanoyl, iso-C17) | cytosol | 2.3.1.51 | CCH01_RS13020 or CCH01_RS10645 or CCH01_RS04890 | -
isoheptadecanoyl-phosphatidate cytidylyltransferase | CTP + H+ + 1,2-diisoheptadecanoyl-sn-glycerol 3-phosphate (15-methyl-hexadecanoyl, iso-C17) => CDP-1,2-diisoheptadecanoylglycerol (15-methyl-hexadecanoyl, iso-C17) + Diphosphate | cytosol | 2.7.7.41 | CCH01_RS06030 | -
isoheptadecanoyl-CDPdiacylglycerolsn-glycerol-3-phosphate 3-phosphatidyltransferase | CDP-1,2-diisoheptadecanoylglycerol (15-methyl-hexadecanoyl, iso-C17) + Glycerol 3-phosphate => CMP + H+ + Phosphatidylglycerophosphate (15-methyl-hexadecanoyl, iso-C17) | cytosol | 2.7.8.5 | CCH01_RS06150 | -
isoheptadecanoyl-Phosphatidylglycerophosphate phosphohydrolase | H2O + Phosphatidylglycerophosphate (15-methyl-hexadecanoyl, iso-C17) => Phosphatidylglycerol (15-methyl-hexadecanoyl, iso-C17) + phosphate | cytosol | 3.1.3.27 | CCH01_RS10045 | -
isoheptadecanoyl-CDPdiacylglycerol-serine O-phosphatidyltransferase | CDP-1,2-diisoheptadecanoylglycerol (15-methyl-hexadecanoyl, iso-C17) + L-serine => CMP + H+ + Phosphatidylserine (15-methyl-hexadecanoyl, iso-C17) | cytosol | 2.7.8.8 | CCH01_RS10680 | -
isoheptadecanoyl-phosphatidylserine decarboxylase | H+ + Phosphatidylserine (15-methyl-hexadecanoyl, iso-C17) => CO2 + Phosphatidylethanolamine (15-methyl-hexadecanoyl, iso-C17) | cytosol | 4.1.1.65 | CCH01_RS00200 | -
glycerol-3-phosphate cytidylyltransferase | CTP + Glycerol 3-phosphate + H+ => CDPglycerol + Diphosphate | cytosol | 2.7.7.39 | - | -
Glycerol-3-Phosphate Dehydrogenase (NAD) | Glycerol 3-phosphate + NAD+ <=> Dihydroxyacetone phosphate + H+ + NADH | cytosol | 1.1.1.94 | CCH01_RS05730 | -
glycerol-3-phosphate dehydrogenase (NADP) | Glycerol 3-phosphate + NADP+ => Dihydroxyacetone phosphate + H+ + NADPH | cytosol | 1.1.1.94 | CCH01_RS05730 | -
Phosphatidylserine syntase (n-C14:0) | CDP-1,2-ditetradecanoylglycerol + L-serine => CMP + H+ + phosphatidylserine (ditetradecanoyl, n-C14:0) | cytosol | 2.7.8.8 | CCH01_RS10680 | -
Phosphatidylserine decarboxylase (n-C14:0) | H+ + phosphatidylserine (ditetradecanoyl, n-C14:0) => CO2 + phosphatidylethanolamine (ditetradecanoyl, n-C14:0) | cytosol | 4.1.1.65 | CCH01_RS00200 | -
diacylglycerol kinase (n-C12:0) | 1,2-Diacyl-sn-glycerol (didodecanoyl, n-C12:0) + ATP => ADP + H+ + 1,2-didodecanoyl-sn-glycerol 3-phosphate | cytosol | 2.7.1.107 | CCH01_RS04645 | -
diacylglycerol kinase (n-C14:0) | 1,2-Diacyl-sn-glycerol (ditetradecanoyl, n-C14:0) + ATP => ADP + H+ + 1,2-ditetradecanoyl-sn-glycerol 3-phosphate | cytosol | 2.7.1.107 | CCH01_RS04645 | -
diacylglycerol kinase (n-C14:1) | 1,2-Diacyl-sn-glycerol (ditetradec-7-enoyl, n-C14:1) + ATP => ADP + H+ + 1,2-ditetradec-7-enoyl-sn-glycerol 3-phosphate | cytosol | 2.7.1.107 | CCH01_RS04645 | -
diacylglycerol kinase (n-C16:0) | 1,2-Diacyl-sn-glycerol (dihexadecanoyl, n-C16:0) + ATP => ADP + H+ + 1,2-dihexadecanoyl-sn-glycerol 3-phosphate | cytosol | 2.7.1.107 | CCH01_RS04645 | -
diacylglycerol kinase (n-C16:1) | 1,2-Diacyl-sn-glycerol (dihexadec-9-enoyl, n-C16:1) + ATP => ADP + H+ + 1,2-dihexadec-9-enoyl-sn-glycerol 3-phosphate | cytosol | 2.7.1.107 | CCH01_RS04645 | -
diacylglycerol kinase (n-C18:0) | 1,2-Diacyl-sn-glycerol (dioctadecanoyl, n-C18:0) + ATP => ADP + H+ + 1,2-dioctadecanoyl-sn-glycerol 3-phosphate | cytosol | 2.7.1.107 | CCH01_RS04645 | -
diacylglycerol kinase (n-C18:1) | 1,2-Diacyl-sn-glycerol (dioctadec-11-enoyl, n-C18:1) + ATP => ADP + H+ + 1,2-dioctadec-11-enoyl-sn-glycerol 3-phosphate | cytosol | 2.7.1.107 | CCH01_RS04645 | -
Glycerophosphodiester Phosphodiesterase (Glycerophosphocholine) | sn-Glycero-3-phosphocholine + H2O => Choline + Glycerol 3-phosphate + H+ | cytosol | 3.1.4.2, 3.1.4.46 | CCH01_RS10425 or CCH01_RS03545 | -
anteisoheptadecanoyl-Diacylglycerol kinase | 1,2-Dianteisoheptadecanoyl-sn-glycerol + ATP => ADP + H+ + 1,2-dianteisoheptadecanoyl-sn-glycerol 3-phosphate (14-methyl-hexadecanoyl, anteiso-C17) | cytosol | 2.7.1.107 | CCH01_RS04645 | -
anteisopentadecanoyl-Diacylglycerol kinase | 1,2-Dianteisopentadecanoyl-sn-glycerol + ATP => ADP + H+ + 1,2-dianteisopentadecanoyl-sn-glycerol 3-phosphate (12-methyl-tetradecanoyl, anteiso-C15) | cytosol | 2.7.1.107 | CCH01_RS04645 | -
isoheptadecanoyl-Diacylglycerol kinase | 1,2-Diisoheptadecanoyl-sn-glycerol + ATP => ADP + H+ + 1,2-diisoheptadecanoyl-sn-glycerol 3-phosphate (15-methyl-hexadecanoyl, iso-C17) | cytosol | 2.7.1.107 | CCH01_RS04645 | -
isohexadecanoyl-Diacylglycerol kinase | 1,2-Diisohexadecanoyl-sn-glycerol + ATP => ADP + H+ + 1,2-diisohexadecanoyl-sn-glycerol 3-phosphate (14-methyl-pentadecanoyl, iso-C16) | cytosol | 2.7.1.107 | CCH01_RS04645 | -
isopentadecanoyl-Diacylglycerol kinase | 1,2-Diisopentadecanoyl-sn-glycerol + ATP => ADP + H+ + 1,2-diisopentadecanoyl-sn-glycerol 3-phosphate (13-methyl-tetradecanoyl, iso-C15) | cytosol | 2.7.1.107 | CCH01_RS04645 | -
isotetradecanoyl-Diacylglycerol kinase | 1,2-Diisotetradecanoyl-sn-glycerol + ATP => ADP + H+ + 1,2-diisotetradecanoyl-sn-glycerol 3-phosphate (12-methyl-tridecanoyl, iso-C14) | cytosol | 2.7.1.107 | CCH01_RS04645 | -
Lysophospholipase L1 (2-acylglycerophosphoethanolamine, n-C12:0) | 1-Acyl-sn-glycero-3-phosphoethanolamine (n-C12:0) + H2O => laurate + sn-Glycero-3-phosphoethanolamine + H+ | cytosol | 3.1.1.5 | CCH01_RS08630 | -
Glycerophosphodiester phosphodiesterase (Glycerophosphoethanolamine) | sn-Glycero-3-phosphoethanolamine + H2O => Ethanolamine + Glycerol 3-phosphate + H+ | cytosol | 3.1.4.46 | CCH01_RS03545 or CCH01_RS10425 | -
Lysophospholipase L1 (2-acylglycerophosphoethanolamine, n-C14:0) | 1-Acyl-sn-glycero-3-phosphoethanolamine (n-C14:0) + H2O => sn-Glycero-3-phosphoethanolamine + H+ + tetradecanoate (n-C14:0) | cytosol | 3.1.1.5 | CCH01_RS08630 | -
Lysophospholipase L1 (2-acylglycerophosphoethanolamine, n-C14:1) | 1-Acyl-sn-glycero-3-phosphoethanolamine (n-C14:1) + H2O => sn-Glycero-3-phosphoethanolamine + H+ + tetradecenoate (n-C14:1) | cytosol | 3.1.1.5 | CCH01_RS08630 | -
Lysophospholipase L1 (2-acylglycerophosphoethanolamine, n-C16:0) | 1-Acyl-sn-glycero-3-phosphoethanolamine (n-C16:0) + H2O => sn-Glycero-3-phosphoethanolamine + H+ + Hexadecanoate (n-C16:0) | cytosol | 3.1.1.5 | CCH01_RS08630 | -
Lysophospholipase L1 (2-acylglycerophosphoethanolamine, n-C16:1) | 1-Acyl-sn-glycero-3-phosphoethanolamine (n-C16:1) + H2O => sn-Glycero-3-phosphoethanolamine + H+ + Hexadecenoate (n-C16:1) | cytosol | 3.1.1.5 | CCH01_RS08630 | -
Lysophospholipase L1 (2-acylglycerophosphoethanolamine, n-C18:0) | 1-Acyl-sn-glycero-3-phosphoethanolamine (n-C18:0) + H2O => sn-Glycero-3-phosphoethanolamine + H+ + octadecanoate (n-C18:0) | cytosol | 3.1.1.5 | CCH01_RS08630 | -
Lysophospholipase L1 (2-acylglycerophosphoethanolamine, n-C18:1) | 1-Acyl-sn-glycero-3-phosphoethanolamine (n-C18:1) + H2O => sn-Glycero-3-phosphoethanolamine + H+ + octadecenoate (n-C18:1) | cytosol | 3.1.1.5 | CCH01_RS08630 | -
Lysophospholipase L1 (2-acylglycerophosphoglycerol, n-C12:0) | 1-Acyl-sn-glycero-3-phosphoglycerol (n-C12:0) + H2O => laurate + Glycerophosphoglycerol + H+ | cytosol | 3.1.1.5 | CCH01_RS08630 | -
Glycerophosphodiester phosphodiesterase (Glycerophosphoglycerol) | Glycerophosphoglycerol + H2O => Glycerol 3-phosphate + Glycerol + H+ | cytosol | 3.1.4.46 | CCH01_RS03545 or CCH01_RS10425 | -
Lysophospholipase L1 (2-acylglycerophosphoglycerol, n-C14:0) | 1-Acyl-sn-glycero-3-phosphoglycerol (n-C14:0) + H2O => Glycerophosphoglycerol + H+ + tetradecanoate (n-C14:0) | cytosol | 3.1.1.5 | CCH01_RS08630 | -
Lysophospholipase L1 (2-acylglycerophosphoglycerol, n-C14:1) | 1-Acyl-sn-glycero-3-phosphoglycerol (n-C14:1) + H2O => Glycerophosphoglycerol + H+ + tetradecenoate (n-C14:1) | cytosol | 3.1.1.5 | CCH01_RS08630 | -
Lysophospholipase L1 (2-acylglycerophosphoglycerol, n-C16:0) | 1-Acyl-sn-glycero-3-phosphoglycerol (n-C16:0) + H2O => Glycerophosphoglycerol + H+ + Hexadecanoate (n-C16:0) | cytosol | 3.1.1.5 | CCH01_RS08630 | -
Lysophospholipase L1 (2-acylglycerophosphoglycerol, n-C16:1) | 1-Acyl-sn-glycero-3-phosphoglycerol (n-C16:1) + H2O => Glycerophosphoglycerol + H+ + Hexadecenoate (n-C16:1) | cytosol | 3.1.1.5 | CCH01_RS08630 | -
Lysophospholipase L1 (2-acylglycerophosphoglycerol, n-C18:0) | 1-Acyl-sn-glycero-3-phosphoglycerol (n-C18:0) + H2O => Glycerophosphoglycerol + H+ + octadecanoate (n-C18:0) | cytosol | 3.1.1.5 | CCH01_RS08630 | -
Lysophospholipase L1 (2-acylglycerophosphoglycerol, n-C18:1) | 1-Acyl-sn-glycero-3-phosphoglycerol (n-C18:1) + H2O => Glycerophosphoglycerol + H+ + octadecenoate (n-C18:1) | cytosol | 3.1.1.5 | CCH01_RS08630 | -
Lysophospholipase L2 (2-acylglycerophosphotidate, n-C12:0) | 2-dodecanoyl-sn-glycerol 3-phosphate + H2O => laurate + Glycerol 3-phosphate + 2 H+ | cytosol | 3.1.1.5 | CCH01_RS08630 | -
Lysophospholipase L2 (2-acylglycerophosphotidate, n-C14:0) | 2-tetradecanoyl-sn-glycerol 3-phosphate + H2O => Glycerol 3-phosphate + 2 H+ + tetradecanoate (n-C14:0) | cytosol | 3.1.1.5 | CCH01_RS08630 | -
Lysophospholipase L2 (2-acylglycerophosphotidate, n-C14:1) | 2-tetradec-7-enoyl-sn-glycerol 3-phosphate + H2O => Glycerol 3-phosphate + 2 H+ + tetradecenoate (n-C14:1) | cytosol | 3.1.1.5 | CCH01_RS08630 | -
Lysophospholipase L2 (2-acylglycerophosphotidate, n-C16:0) | 2-hexadecanoyl-sn-glycerol 3-phosphate + H2O => Glycerol 3-phosphate + 2 H+ + Hexadecanoate (n-C16:0) | cytosol | 3.1.1.5 | CCH01_RS08630 | -
Lysophospholipase L2 (2-acylglycerophosphotidate, n-C16:1) | 2-hexadec-9-enoyl-sn-glycerol 3-phosphate + H2O => Glycerol 3-phosphate + 2 H+ + Hexadecenoate (n-C16:1) | cytosol | 3.1.1.5 | CCH01_RS08630 | -
Lysophospholipase L2 (2-acylglycerophosphotidate, n-C18:0) | 2-octadecanoyl-sn-glycerol 3-phosphate + H2O => Glycerol 3-phosphate + 2 H+ + octadecanoate (n-C18:0) | cytosol | 3.1.1.5 | CCH01_RS08630 | -
Lysophospholipase L2 (2-acylglycerophosphotidate, n-C18:1) | 2-octadec-11-enoyl-sn-glycerol 3-phosphate + H2O => Glycerol 3-phosphate + 2 H+ + octadecenoate (n-C18:1) | cytosol | 3.1.1.5 | CCH01_RS08630 | -
Lysophospholipase L2 (2-acylglycerophosphoethanolamine, n-C12:0) | 2-Acyl-sn-glycero-3-phosphoethanolamine (n-C12:0) + H2O => laurate + sn-Glycero-3-phosphoethanolamine + H+ | cytosol | 3.1.1.5 | CCH01_RS08630 | -
Lysophospholipase L2 (2-acylglycerophosphoethanolamine, n-C14:0) | 2-Acyl-sn-glycero-3-phosphoethanolamine (n-C14:0) + H2O => sn-Glycero-3-phosphoethanolamine + H+ + tetradecanoate (n-C14:0) | cytosol | 3.1.1.5 | CCH01_RS08630 | -
Lysophospholipase L2 (2-acylglycerophosphoethanolamine, n-C14:1) | 2-Acyl-sn-glycero-3-phosphoethanolamine (n-C14:1) + H2O => sn-Glycero-3-phosphoethanolamine + H+ + tetradecenoate (n-C14:1) | cytosol | 3.1.1.5 | CCH01_RS08630 | -
Lysophospholipase L2 (2-acylglycerophosphoethanolamine, n-C16:0) | 2-Acyl-sn-glycero-3-phosphoethanolamine (n-C16:0) + H2O => sn-Glycero-3-phosphoethanolamine + H+ + Hexadecanoate (n-C16:0) | cytosol | 3.1.1.5 | CCH01_RS08630 | -
Lysophospholipase L2 (2-acylglycerophosphoethanolamine, n-C16:1) | 2-Acyl-sn-glycero-3-phosphoethanolamine (n-C16:1) + H2O => sn-Glycero-3-phosphoethanolamine + H+ + Hexadecenoate (n-C16:1) | cytosol | 3.1.1.5 | CCH01_RS08630 | -
Lysophospholipase L2 (2-acylglycerophosphoethanolamine, n-C18:0) | 2-Acyl-sn-glycero-3-phosphoethanolamine (n-C18:0) + H2O => sn-Glycero-3-phosphoethanolamine + H+ + octadecanoate (n-C18:0) | cytosol | 3.1.1.5 | CCH01_RS08630 | -
Lysophospholipase L2 (2-acylglycerophosphoethanolamine, n-C18:1) | 2-Acyl-sn-glycero-3-phosphoethanolamine (n-C18:1) + H2O => sn-Glycero-3-phosphoethanolamine + H+ + octadecenoate (n-C18:1) | cytosol | 3.1.1.5 | CCH01_RS08630 | -
Lysophospholipase L2 (2-acylglycerophosphoglycerol, n-C12:0) | 2-Acyl-sn-glycero-3-phosphoglycerol (n-C12:0) + H2O => laurate + Glycerophosphoglycerol + H+ | cytosol | 3.1.1.5 | CCH01_RS08630 | -
Lysophospholipase L2 (2-acylglycerophosphoglycerol, n-C14:0) | 2-Acyl-sn-glycero-3-phosphoglycerol (n-C14:0) + H2O => Glycerophosphoglycerol + H+ + tetradecanoate (n-C14:0) | cytosol | 3.1.1.5 | CCH01_RS08630 | -
Lysophospholipase L2 (2-acylglycerophosphoglycerol, n-C14:1) | 2-Acyl-sn-glycero-3-phosphoglycerol (n-C14:1) + H2O => Glycerophosphoglycerol + H+ + tetradecenoate (n-C14:1) | cytosol | 3.1.1.5 | CCH01_RS08630 | -
Lysophospholipase L2 (2-acylglycerophosphoglycerol, n-C16:0) | 2-Acyl-sn-glycero-3-phosphoglycerol (n-C16:0) + H2O => Glycerophosphoglycerol + H+ + Hexadecanoate (n-C16:0) | cytosol | 3.1.1.5 | CCH01_RS08630 | -
Lysophospholipase L2 (2-acylglycerophosphoglycerol, n-C16:1) | 2-Acyl-sn-glycero-3-phosphoglycerol (n-C16:1) + H2O => Glycerophosphoglycerol + H+ + Hexadecenoate (n-C16:1) | cytosol | 3.1.1.5 | CCH01_RS08630 | -
Lysophospholipase L2 (2-acylglycerophosphoglycerol, n-C18:0) | 2-Acyl-sn-glycero-3-phosphoglycerol (n-C18:0) + H2O => Glycerophosphoglycerol + H+ + octadecanoate (n-C18:0) | cytosol | 3.1.1.5 | CCH01_RS08630 | -
Lysophospholipase L2 (2-acylglycerophosphoglycerol, n-C18:1) | 2-Acyl-sn-glycero-3-phosphoglycerol (n-C18:1) + H2O => Glycerophosphoglycerol + H+ + octadecenoate (n-C18:1) | cytosol | 3.1.1.5 | CCH01_RS08630 | -